EMBL GEMs Pelomonas puraquae CCUG 52769: Nucleotides
Organism: Pelomonas puraquae CCUG 52769
3 reactions and 3 genes.
The model file names no subsystems; reactions are grouped by the subsystem or pathway that their identifiers have in BiGG, VMH, KEGG or MetaCyc, so a group may be only a fragment of its pathway.

1. Adenylate kinase
   CMP + CTP <-> 2 CDP  (cytosol)
   Genes: WP_088483215.1

2. Adenylate kinase
   CTP + DCMP <-> CDP + DCDP  (cytosol)
   Genes: WP_088483215.1

3. Sulfate adenylyltransferase, EC 2.7.7.4
   ATP + H+ + Sulfate -> Adenosine 5'-phosphosulfate + Diphosphate  (cytosol)
   Genes: WP_088483521.1 and WP_088483522.1

Genes: WP_088483215.1, WP_088483521.1, WP_088483522.1